EMBL GEMs Arcobacter thereius LMG 24486: Reactions with no subsystem
Organism: Arcobacter thereius LMG 24486
7 reactions and 3 genes.

- 5-Formamido-1-(5-phospho-D-ribosyl)imidazole-4-carboxamide → H2O + IMP in the cytosol. IMP cyclohydrolase (EC 3.5.4.10), encoded by WP_066185647.1.
- CTP + 3-Deoxy-D-manno-2-octulosonate → CMP-3-deoxy-D-manno-octulosonate + Diphosphate in the cytosol. KDOCT (EC 2.7.7.38), encoded by WP_066184804.1.
- 2 Reduced glutathione + S-Sulfo-L-cysteine ⇌ L-Cysteine + Oxidized glutathione + H+ + Sulfite in the cytosol. SCYSSL, no gene assigned.
- 0.000215957 10-Formyltetrahydrofolate + 0.497466 L-Alanine + 0.000215957 S-Adenosyl-L-methionine + 0.286451 L-Arginine + 0.233442 L-Asparagine + 0.233442 L-Aspartate + 52.4155 ATP + 0.00504062 Calcium + 0.00504062 Chloride + 0.000557809 CoA + 9.68419e-05 Co2+ + 0.129292 CTP + 0.000686609 Cu2+ + 0.0886878 L-Cysteine + 0.0253397 DATP + 0.0261638 DCTP + 0.0261638 DGTP + 0.0253397 DTTP + 0.000215957 FAD + 0.00650293 Fe2+ + 0.00756142 Fe3+ + 0.254849 L-Glutamine + 0.254849 L-Glutamate + 0.59329 Glycine + 0.208303 GTP + 47.0666 H2O + 0.0917461 L-Histidine + 0.281354 L-Isoleucine + 0.189029 Potassium + 0.436303 L-Leucine + 0.332324 L-Lysine + 0.148832 L-Methionine + 0.00840103 Magnesium + 0.000215957 5,10-Methylenetetrahydrofolate + 0.000669178 Mn2+ + 9.68419e-05 Menaquinol 8 + 0.00177318 NAD+ + 0.000432883 NADP+ + 0.179414 L-Phenylalanine + 0.214074 L-Proline + 0.000215957 Pyridoxal 5'-phosphate + 0.000215957 Riboflavin + 0.208977 L-Serine + 0.004201 Sulfate + 0.000215957 5,6,7,8-Tetrahydrofolate + 0.000215957 Thiamine diphosphate + 0.245675 L-Threonine + 0.0550478 L-Tryptophan + 0.133541 L-Tyrosine + 0.0968419 Undecaprenyl-diphospho-N-acetylmuramoyl-(N-acetylglucosamine)-L-ala-D-glu-meso-2,6-diaminopimeloyl-D-ala-D-ala + 0.139553 UTP + 0.409798 L-Valine + 0.000330231 Zinc → 52.2462 ADP + 52.2462 H+ + 52.242 Phosphate + 0.749462 Diphosphate in the cytosol. Biomass reaction, no gene assigned.
- H2O + L Cystathionine → 2-Oxobutanoate + L-Cysteine + Ammonium in the cytosol. Cystathionine g lyase, encoded by WP_066183473.1.
- H2O + L Cystathionine → L-Homocysteine + Ammonium + Pyruvate in the cytosol. Cystathionine b lyase, encoded by WP_066183473.1.
- L-Homocysteine + L-Serine → H2O + L Cystathionine in the cytosol. Cystathionine b synthase, no gene assigned.